Riboflavin biosynthesis in Litorivivens lipolytica

Class: Cofactor biosynthesis. Proteins placed by automatic annotation (unreviewed entries).

Sub-pathway: 2-hydroxy-3-oxobutyl phosphate from D-ribulose 5-phosphate
Step 1 of 1: 3,4-dihydroxy-2-butanone-4-phosphate synthase (EC 4.1.99.12). Genes: ribB (FHR99_001575, A0A7W4W5M8)
  D-ribulose 5-phosphate = (2S)-2-hydroxy-3-oxobutyl phosphate + formate + H(+) [RHEA:18457]

Sub-pathway: 5-amino-6-(D-ribitylamino)uracil from GTP
Step 1 of 4: GTP cyclohydrolase II (EC 3.5.4.25). Genes: ribA (FHR99_001563, A0A7W4Z5P8)
  GTP + 4 H2O = 2,5-diamino-6-hydroxy-4-(5-phosphoribosylamino)-pyrimidine + formate + 2 phosphate + 3 H(+) [RHEA:23704]
Step 2 of 4: diaminohydroxyphosphoribosylaminopyrimidine deaminase (EC 3.5.4.26); 5-amino-6-(5-phosphoribosylamino)uracil reductase (EC 1.1.1.193). Genes: FHR99_001577 (A0A7W4Z6X9)
  2,5-diamino-6-hydroxy-4-(5-phosphoribosylamino)-pyrimidine + H2O + H(+) = 5-amino-6-(5-phospho-D-ribosylamino)uracil + NH4(+) [RHEA:21868]
  5-amino-6-(5-phospho-D-ribitylamino)uracil + NADP(+) = 5-amino-6-(5-phospho-D-ribosylamino)uracil + NADPH + H(+) [RHEA:17845]

Sub-pathway: riboflavin from 2-hydroxy-3-oxobutyl phosphate and 5-amino-6-(D-ribitylamino)uracil
Step 1 of 2: 6,7-dimethyl-8-ribityllumazine synthase (EC 2.5.1.78). Genes: ribH (FHR99_001574, A0A7W4W576)
  (2S)-2-hydroxy-3-oxobutyl phosphate + 5-amino-6-(D-ribitylamino)uracil = 6,7-dimethyl-8-(1-D-ribityl)lumazine + phosphate + 2 H2O + H(+) [RHEA:26152]
